MapMan bin: Protein modification > glycosylation > N-linked glycosylation > complex N-glycan maturation > class-II glucosidase II heterodimer
Species: Zea mays
Database: MapMan bin assignment (MapMan store resource 537)
Identifier: 18.1.1.6.2
Parent bin: Protein modification > glycosylation > N-linked glycosylation > complex N-glycan maturation
Child terms with annotated genes: Protein modification > glycosylation > N-linked glycosylation > complex N-glycan maturation > class-II glucosidase II heterodimer > subunit alpha (2); Protein modification > glycosylation > N-linked glycosylation > complex N-glycan maturation > class-II glucosidase II heterodimer > subunit beta (3)

Protein modification > glycosylation > N-linked glycosylation > complex N-glycan maturation > class-II glucosidase II heterodimer > subunit alpha (2):
- LOC100279293 (uncharacterized LOC100279293)
- LOC100383593 (putative glucan 13-alpha-glucosidase)

Protein modification > glycosylation > N-linked glycosylation > complex N-glycan maturation > class-II glucosidase II heterodimer > subunit beta (3):
LOC100279534, LOC100279808, Zm00001d040449
